Organism: Lactuca sativa
Source: MapMan bin assignment (PLAZA 5.0)

Genes assigned to this bin (31):
Lsat_1_v5_gn_1_124800, Lsat_1_v5_gn_1_32521, Lsat_1_v5_gn_2_110661, Lsat_1_v5_gn_2_22640, Lsat_1_v5_gn_2_56941, Lsat_1_v5_gn_2_62741, Lsat_1_v5_gn_2_6921, Lsat_1_v5_gn_3_131720, Lsat_1_v5_gn_3_131740, Lsat_1_v5_gn_3_131760, Lsat_1_v5_gn_3_26201, Lsat_1_v5_gn_3_360, Lsat_1_v5_gn_3_74720, Lsat_1_v5_gn_4_143760, Lsat_1_v5_gn_4_15881, Lsat_1_v5_gn_4_24320, Lsat_1_v5_gn_4_56261, Lsat_1_v5_gn_5_100220, Lsat_1_v5_gn_5_138801, Lsat_1_v5_gn_5_17401, Lsat_1_v5_gn_5_33680, Lsat_1_v5_gn_5_84180, Lsat_1_v5_gn_5_85041, Lsat_1_v5_gn_7_42140, Lsat_1_v5_gn_7_54661,
Lsat_1_v5_gn_8_161340, Lsat_1_v5_gn_8_28580, Lsat_1_v5_gn_8_82180, Lsat_1_v5_gn_8_94761, Lsat_1_v5_gn_9_115760, Lsat_1_v5_gn_9_47660

MapMan bin: Enzyme classification > EC_3 hydrolases > EC_3.1 hydrolase acting on ester bond
Identifier: 50.3.1
Parent bin: Enzyme classification > EC_3 hydrolases
